Methylglyoxal degradation in Xanthomonas pisi

Class: Secondary metabolite metabolism. Proteins placed by automatic annotation (unreviewed entries).

Sub-pathway: (R)-lactate from methylglyoxal
Step 1 of 2: lactoylglutathione lyase (EC 4.4.1.5). Genes: gloA (XpiCFBP4643_11115, A0A2S7D2W1)
  (R)-S-lactoylglutathione = methylglyoxal + glutathione [RHEA:19069]
Step 2 of 2: hydroxyacylglutathione hydrolase (EC 3.1.2.6). Genes: gloB (XpiCFBP4643_00650, A0A2S7D8G9)
  an S-(2-hydroxyacyl)glutathione + H2O = a 2-hydroxy carboxylate + glutathione + H(+) [RHEA:21864]
